# Pag.B04G000805.1.v3.1
Organism: Populus alba x Populus glandulosa

Ligands in cell-cell communication lists:
1. Pag.A01G004503.1.v3.1: listed by PlantPhoneDB; from orthologs
2. Pag.A01G004503.3.v3.1: listed by PlantPhoneDB; from orthologs
3. Pag.A02G001065.1.v3.1: listed by PlantPhoneDB; from orthologs
4. Pag.A02G002468.2.v3.1: listed by PlantPhoneDB; from orthologs
5. Pag.A02G002468.3.v3.1: listed by PlantPhoneDB; from orthologs
6. Pag.A05G000556.1.v3.1: listed by PlantPhoneDB; from orthologs
7. Pag.A05G001231.1.v3.1: listed by PlantPhoneDB; from orthologs
8. Pag.A05G001455.1.v3.1: listed by PlantPhoneDB; from orthologs
9. Pag.A08G001129.2.v3.1: listed by PlantPhoneDB; from orthologs
10. Pag.A08G001129.3.v3.1: listed by PlantPhoneDB; from orthologs
11. Pag.A09G000645.1.v3.1: listed by PlantPhoneDB; from orthologs
12. Pag.A09G000645.2.v3.1: listed by PlantPhoneDB; from orthologs
13. Pag.A09G001158.1.v3.1: listed by PlantPhoneDB; from orthologs
14. Pag.A13G000071.1.v3.1: listed by PlantPhoneDB; from orthologs
15. Pag.A15G001394.1.v3.1: listed by PlantPhoneDB; from orthologs
16. Pag.A16G000711.1.v3.1: listed by PlantPhoneDB; from orthologs
17. Pag.A17G000030.1.v3.1: listed by PlantPhoneDB; from orthologs
18. Pag.B01G002485.4.v3.1: listed by PlantPhoneDB; from orthologs
19. Pag.B01G002485.5.v3.1: listed by PlantPhoneDB; from orthologs
20. Pag.B01G004278.1.v3.1: listed by PlantPhoneDB; from orthologs
21. Pag.B01G004717.3.v3.1: listed by PlantPhoneDB; from orthologs
22. Pag.B01G004717.4.v3.1: listed by PlantPhoneDB; from orthologs
23. Pag.B05G000556.1.v3.1: listed by PlantPhoneDB; from orthologs
24. Pag.B05G001253.1.v3.1: listed by PlantPhoneDB; from orthologs
25. Pag.B05G001461.1.v3.1: listed by PlantPhoneDB; from orthologs
26. Pag.B07G000096.1.v3.1: listed by PlantPhoneDB; from orthologs
27. Pag.B08G001074.4.v3.1: listed by PlantPhoneDB; from orthologs
28. Pag.B09G000636.1.v3.1: listed by PlantPhoneDB; from orthologs
29. Pag.B09G000636.2.v3.1: listed by PlantPhoneDB; from orthologs
30. Pag.B09G001217.1.v3.1: listed by PlantPhoneDB; from orthologs
31. Pag.B12G001249.1.v3.1: listed by PlantPhoneDB; from orthologs
32. Pag.B13G000457.1.v3.1: listed by PlantPhoneDB; from orthologs
33. Pag.B16G000061.1.v3.1: listed by PlantPhoneDB; from orthologs
34. Pag.B16G000735.1.v3.1: listed by PlantPhoneDB; from orthologs